Methanogenesis from CO(2) in Methanobrevibacter curvatus

Class: One-carbon metabolism. Proteins placed by automatic annotation (unreviewed entries).

Sub-pathway: 5,10-methenyl-5,6,7,8-tetrahydromethanopterin from CO(2)
Step 1 of 3: formylmethanofuran dehydrogenase (EC 1.2.7.12). Genes: fhcC (MBCUR_12420, A0A166AE45)
  N-formylmethanofuran + 2 oxidized [2Fe-2S]-[ferredoxin] + H2O = methanofuran + 2 reduced [2Fe-2S]-[ferredoxin] + CO2 + H(+) [RHEA:19841]
Step 2 of 3: formylmethanofuran--tetrahydromethanopterin N-formyltransferase (EC 2.3.1.101). Genes: fhcD_1 (MBCUR_00310, A0A166ELP4)
  N-formylmethanofuran + 5,6,7,8-tetrahydromethanopterin + H(+) = N(5)-formyl-5,6,7,8-tetrahydromethanopterin + methanofuran [RHEA:18061]
Step 3 of 3: methenyltetrahydromethanopterin cyclohydrolase (EC 3.5.4.27). Genes: mch (MBCUR_09840, A0A166AZ47)
  5,10-methenyl-5,6,7,8-tetrahydromethanopterin + H2O = N(5)-formyl-5,6,7,8-tetrahydromethanopterin + H(+) [RHEA:19053]

Sub-pathway: 5,10-methylene-5,6,7,8-tetrahydromethanopterin from 5,10-methenyl-5,6,7,8-tetrahydromethanopterin (coenzyme F420 route)
Step 1 of 1: methylenetetrahydromethanopterin dehydrogenase (EC 1.5.98.1). Genes: mtd (MBCUR_02410, A0A166CNE9)
  5,10-methylenetetrahydromethanopterin + oxidized coenzyme F420-(gamma-L-Glu)(n) + 2 H(+) = 5,10-methenyl-5,6,7,8-tetrahydromethanopterin + reduced coenzyme F420-(gamma-L-Glu)(n) [RHEA:16721]

Sub-pathway: methyl-coenzyme M from 5,10-methylene-5,6,7,8-tetrahydromethanopterin
Step 1 of 2: 5,10-methylenetetrahydromethanopterin reductase (EC 1.5.98.2). Genes: mer (MBCUR_16130, A0A165ZNI6)
  5-methyl-5,6,7,8-tetrahydromethanopterin + oxidized coenzyme F420-(gamma-L-Glu)(n) + H(+) = 5,10-methylenetetrahydromethanopterin + reduced coenzyme F420-(gamma-L-Glu)(n) [RHEA:21144]
Step 2 of 2: tetrahydromethanopterin S-methyltransferase (EC 7.2.1.4). Genes: mtrE (MBCUR_04860, A0A166CF72), mtrD (MBCUR_04870, A0A166CF81), mtrC (MBCUR_04880, A0A166CF86), mtrB (MBCUR_04890, A0A166CFA0), mtrA (MBCUR_04900, A0A166CFB8), mtrF (MBCUR_04910, A0A166CFC4), mtrG (MBCUR_04920, A0A166CFD2), mtrH (MBCUR_04930, A0A166CFD6)
  5-methyl-5,6,7,8-tetrahydromethanopterin + coenzyme M + 2 Na(+)(in) = 5,6,7,8-tetrahydromethanopterin + methyl-coenzyme M + 2 Na(+)(out) [RHEA:53492]
